Pathway: Ether lipid metabolism - Pseudomonas triclosanedens
KEGG pathway ptrl00565
Organism: Pseudomonas triclosanedens (Prokaryotes > Bacteria > other Gammaproteobacteria > Pseudomonas)
Projected from a reference pathway through KEGG orthologs, so not all of it need apply to this organism.
Only part of this genome's gene assignments is listed here.
Class: Metabolism > Lipid metabolism

## Reactions
  Acylglycerone phosphate => O-Alkylglycerone phosphate. Acylglycerone phosphate + Long-chain alcohol <=> O-Alkylglycerone phosphate + Long-chain acid anion (R04311, EC 2.5.1.26). Catalysed by alkyldihydroxyacetonephosphate synthase: OU419_19690.
